Organism: Ziziphus jujuba
Source: PlantRegMap
Method: promoter scan with the factor's binding motif, no further support

Genes with the motif in their promoter (352):
LOC107403350 LOC107403570 LOC107403634 LOC107403686 LOC107403739 LOC107403818 LOC107403841 LOC107403858 LOC107403881 LOC107404290 LOC107404461 LOC107404494 LOC107404858 LOC107404876 LOC107404982 LOC107405018 LOC107405227 LOC107405262 LOC107405328 LOC107405363 LOC107405450 LOC107405462 LOC107405570 LOC107405603 LOC107405793
LOC107405850 LOC107405936 LOC107405957 LOC107405985 LOC107406034 LOC107406137 LOC107406258 LOC107406439 LOC107406816 LOC107407499 LOC107407544 LOC107407943 LOC107408016 LOC107408020 LOC107408027 LOC107408073 LOC107408094 LOC107408102 LOC107408160 LOC107408206 LOC107408233 LOC107408616 LOC107408667 LOC107408669 LOC107408672
LOC107408765 LOC107408775 LOC107408811 LOC107408824 LOC107408926 LOC107409076 LOC107409083 LOC107409091 LOC107409107 LOC107409112 LOC107409287 LOC107409340 LOC107410434 LOC107410446 LOC107410449 LOC107410542 LOC107410566 LOC107410615 LOC107410683 LOC107410717 LOC107410738 LOC107410829 LOC107410847 LOC107410863 LOC107410885
LOC107410940 LOC107410947 LOC107411118 LOC107411309 LOC107411348 LOC107411430 LOC107411484 LOC107411585 LOC107411586 LOC107411910 LOC107411961 LOC107412071 LOC107412082 LOC107412090 LOC107412221 LOC107412286 LOC107412323 LOC107412374 LOC107412437 LOC107412438 LOC107412659 LOC107412702 LOC107412795 LOC107412846 LOC107412925
LOC107412927 LOC107413090 LOC107413125 LOC107413308 LOC107413486 LOC107413537 LOC107413552 LOC107413566 LOC107413620 LOC107413828 LOC107413945 LOC107413948 LOC107414074 LOC107414150 LOC107414249 LOC107414512 LOC107414607 LOC107414789 LOC107414955 LOC107415021 LOC107415047 LOC107415108 LOC107415215 LOC107415278 LOC107415312
LOC107415418 LOC107415516 LOC107415621 LOC107415641 LOC107415749 LOC107415789 LOC107415856 LOC107415912 LOC107416092 LOC107416223 LOC107416497 LOC107416557 LOC107416676 LOC107416723 LOC107416730 LOC107416744 LOC107416776 LOC107416841 LOC107416846 LOC107416944 LOC107416964 LOC107417068 LOC107417242 LOC107417440 LOC107417459
LOC107417465 LOC107417498 LOC107417529 LOC107417560 LOC107417787 LOC107417914 LOC107418122 LOC107418280 LOC107418312 LOC107418450 LOC107418495 LOC107418509 LOC107418559 LOC107418586 LOC107418588 LOC107418611 LOC107418826 LOC107419036 LOC107419055 LOC107419153 LOC107419297 LOC107419326 LOC107419414 LOC107419415 LOC107419473
LOC107419498 LOC107419528 LOC107419540 LOC107419542 LOC107419607 LOC107419758 LOC107419936 LOC107419950 LOC107419951 LOC107420139 LOC107420211 LOC107420324 LOC107420351 LOC107420459 LOC107420470 LOC107420498 LOC107420542 LOC107420758 LOC107420759 LOC107420796 LOC107420832 LOC107421035 LOC107421125 LOC107421242 LOC107421551
LOC107421589 LOC107421680 LOC107421684 LOC107421764 LOC107421862 LOC107421921 LOC107421924 LOC107422053 LOC107422175 LOC107422198 LOC107422223 LOC107422304 LOC107422404 LOC107422480 LOC107422516 LOC107422557 LOC107422657 LOC107422865 LOC107423037 LOC107423076 LOC107423088 LOC107423089 LOC107423144 LOC107423262 LOC107423263
LOC107423525 LOC107423568 LOC107423860 LOC107423870 LOC107424225 LOC107424464 LOC107424564 LOC107424570 LOC107425058 LOC107425062 LOC107425279 LOC107425375 LOC107425583 LOC107425588 LOC107425658 LOC107425853 LOC107426020 LOC107426179 LOC107426231 LOC107426236 LOC107426360 LOC107426379 LOC107426416 LOC107426425 LOC107426625
LOC107426672 LOC107426687 LOC107426699 LOC107426841 LOC107426883 LOC107426931 LOC107426948 LOC107426949 LOC107427012 LOC107427047 LOC107427171 LOC107427417 LOC107427654 LOC107427655 LOC107427696 LOC107427825 LOC107427891 LOC107427914 LOC107428015 LOC107428135 LOC107428143 LOC107428148 LOC107428215 LOC107428444 LOC107428447
LOC107428511 LOC107428644 LOC107428704 LOC107428714 LOC107428795 LOC107428859 LOC107429355 LOC107429421 LOC107429497 LOC107429720 LOC107429743 LOC107429838 LOC107429926 LOC107429960 LOC107430019 LOC107430055 LOC107430077 LOC107430129 LOC107430197 LOC107430249 LOC107430394 LOC107430478 LOC107430870 LOC107431122 LOC107431153
LOC107431186 LOC107431514 LOC107431596 LOC107431674 LOC107431682 LOC107431730 LOC107431831 LOC107431927 LOC107431956 LOC107432139 LOC107432143 LOC107432166 LOC107432241 LOC107432307 LOC107432651 LOC107432721 LOC107432778 LOC107432876 LOC107432906 LOC107433047 LOC107433393 LOC107433562 LOC107433695 LOC107433822 LOC107433839
LOC107433840 LOC107434107 LOC107434153 LOC107434277 LOC107434280 LOC107434344 LOC107434450 LOC107434545 LOC107434666 LOC107434741 LOC107434752 LOC107434755 LOC107434759 LOC107434910 LOC107434969 LOC107434978 LOC107435011 LOC107435059 LOC107435097 LOC107435288 LOC107435394 LOC107435453 LOC107435612 LOC107435802 LOC107435870
TRNAN-GUU TRNAQ-CUG

Regulon: LOC107428556 targets
Product: homeobox-leucine zipper protein ATHB-15
